# Protein biosynthesis > ribosome biogenesis > large ribosomal subunit (LSU) > LSU proteome > component RPL10a

Organism: Zea mays
Source: MapMan bin assignment (PLAZA 5.0)

Genes assigned to this bin (8):
LOC103638688, LOC103628713, LOC100272335, LOC100192963, LOC103631585, LOC100502186, Zm00001eb302840, LOC103637371

Identifier: 17.1.2.1.10
Parent bin: Protein biosynthesis > ribosome biogenesis > large ribosomal subunit (LSU) > LSU proteome
